Organism: Brassica napus
Source: MapMan bin assignment (PLAZA 5.0)

Genes assigned to this bin (4):
A01p14020, C02p41160, A02p25810, C01p17160

MapMan bin: Lipid metabolism > phytosterol biosynthesis > phytosterol C4-demethylation complex > methylsterol monooxygenase component SMO1
Identifier: 5.5.2.1
Parent bin: Lipid metabolism > phytosterol biosynthesis > phytosterol C4-demethylation complex
